Tyrosine-protein kinase SYK with Phosphate (Activated CDC42 kinase 1, TNK2, UniProt O02742)

Organism: Bos taurus
Cofactors: Phosphate
EC: 2.7.10.2, 2.7.11.1

Function
Non-receptor tyrosine-protein and serine/threonine-protein kinase that is implicated in cell spreading and migration, cell survival, cell growth and proliferation. Transduces extracellular signals to cytosolic and nuclear effectors. Phosphorylates AKT1, AR, MCF2, WASL and WWOX. Implicated in trafficking and clathrin-mediated endocytosis through binding to epidermal growth factor receptor (EGFR) and clathrin. Binds to both poly- and mono-ubiquitin and regulates ligand-induced degradation of EGFR, thereby contributing to the accumulation of EGFR at the limiting membrane of early endosomes. Downstream effector of CDC42 which mediates CDC42-dependent cell migration via phosphorylation of BCAR1. May be involved both in adult synaptic function and plasticity and in brain development. Activates AKT1 by phosphorylating it on 'Tyr-176'. Phosphorylates AR on 'Tyr-267' and 'Tyr-363' thereby promoting its recruitment to androgen-responsive enhancers (AREs). Phosphorylates WWOX on 'Tyr-287'. Phosphorylates MCF2, thereby enhancing its activity as a guanine nucleotide exchange factor (GEF) toward Rho family proteins. Contributes to the control of AXL receptor levels. Confers metastatic properties on cancer cells and promotes tumor growth by negatively regulating tumor suppressor such as WWOX and positively regulating pro-survival factors such as AKT1 and AR (By similarity).

Regulation
Tyrosine-protein kinase Lyn activates (+) Tyrosine-protein kinase SYK with Phosphate
Tyrosine-protein kinase SYK with Phosphate activates (+) B-cell linker protein with Phosphate
Tyrosine-protein kinase SYK with Phosphate activates (+) Proto-oncogene vav with Phosphate
Tyrosine-protein kinase SYK with Phosphate activates (+) SHC-transforming protein 1 with phosphorylation
Tyrosine-protein kinase SYK with Phosphate activates (+) Tyrosine-protein kinase BTK with Phosphate
Tyrosine-protein kinase SYK with Phosphate activates (+) 1-phosphatidylinositol 4,5-bisphosphate phosphodiesterase gamma-1 with phosphate